NAD(+) biosynthesis in Caldanaerobius fijiensis DSM 17918

Class: Cofactor biosynthesis. Proteins placed by automatic annotation (unreviewed entries).

Sub-pathway: iminoaspartate from L-aspartate (oxidase route)
Step 1 of 1: L-aspartate oxidase (EC 1.4.3.16). Genes: SAMN02746089_01670 (A0A1M5AJU8)
  L-aspartate + O2 = iminosuccinate + H2O2 [RHEA:25876]

Sub-pathway: nicotinate D-ribonucleotide from nicotinate
Step 1 of 1: nicotinate phosphoribosyltransferase (EC 6.3.4.21); nicotinate-nucleotide diphosphorylase (carboxylating) (EC 2.4.2.19). Genes: SAMN02746089_00652 (A0A1M4VKH3)
  5-phospho-alpha-D-ribose 1-diphosphate + nicotinate + ATP + H2O = nicotinate beta-D-ribonucleotide + ADP + phosphate + diphosphate [RHEA:36163]
  nicotinate beta-D-ribonucleotide + CO2 + diphosphate = quinolinate + 5-phospho-alpha-D-ribose 1-diphosphate + 2 H(+) [RHEA:12733]

Sub-pathway: quinolinate from iminoaspartate
Step 1 of 1: quinolinate synthase (EC 2.5.1.72). Genes: nadA (SAMN02746089_01669, A0A1M5AJL4)
  iminosuccinate + dihydroxyacetone phosphate = quinolinate + phosphate + 2 H2O + H(+) [RHEA:25888]

Sub-pathway: nicotinate D-ribonucleotide from quinolinate
Step 1 of 1: nicotinate-nucleotide diphosphorylase (carboxylating) (EC 2.4.2.19). Genes: SAMN02746089_01671 (A0A1M5AJR7)
  nicotinate beta-D-ribonucleotide + CO2 + diphosphate = quinolinate + 5-phospho-alpha-D-ribose 1-diphosphate + 2 H(+) [RHEA:12733]

Sub-pathway: deamido-NAD(+) from nicotinate D-ribonucleotide
Step 1 of 1: nicotinate-nucleotide adenylyltransferase (EC 2.7.7.18). Genes: nadD (SAMN02746089_00828, A0A1M4WJB5)
  nicotinate beta-D-ribonucleotide + ATP + H(+) = deamido-NAD(+) + diphosphate [RHEA:22860]

Sub-pathway: NAD(+) from deamido-NAD(+) (L-Gln route)
Step 1 of 1: NAD(+) synthase (glutamine-hydrolyzing) (EC 6.3.5.1). Genes: nadE (SAMN02746089_00603, A0A1M4VEB5)
  deamido-NAD(+) + L-glutamine + ATP + H2O = L-glutamate + AMP + diphosphate + NAD(+) + H(+) [RHEA:24384]
